Target: Ceacam18
Organism: Mus musculus (translated from human by orthology)
Evidence: text mining, prediction, high-throughput screens or automatic expansion of pathway diagrams; not curated as such by hand
Identifier: Q9D871
Protein name: Cell adhesion molecule CEACAM18

Text-mined or predicted regulation:
Transcription factors without a cited paper, each regulates transcription of Ceacam18: Ctcf, E2f1, Fos, Hnf4a [PAZAR, DoRothEA confidence D]